AGORA2 Paeniclostridium sordellii W2945: Cell wall biosynthesis
Organism: Paeniclostridium sordellii W2945
37 reactions and 22 genes.
Reactions are grouped by the subsystem they have in other AGORA2 strains.

1. CDP-glycerol polyglycerophosphate glycerophosphotransferase
   N-Acetyl-beta-D-mannosaminyl-1,4-N-acetyl-D- glucosaminyldiphosphoundecaprenol + 45 CDPglycerol ⇌ 45 CMP + 45 H+ + Prenol-45n teichoic acid  (cytoplasm)

2. D-alanine-polyphosphoribitol ligase
   45 D-alanine + 45 ATP + Prenol-45n teichoic acid → 45 AMP + 45 H2O + 45 Diphosphate + Prenol-45n teichoic acid-alanine substituted  (cytoplasm)
   Genes: Paeniclostridium_sordellii_W2945__.RAST.CDS.331 and Paeniclostridium_sordellii_W2945__.RAST.CDS.333 and Paeniclostridium_sordellii_W2945__.RAST.CDS.334 and Paeniclostridium_sordellii_W2945__.RAST.CDS.335

3. Teichoic acid D-alanine substituted export
   Peptidoglycan polymer (n-1 subunits) + Prenol-45n teichoic acid-alanine substituted ⇌ glycerol teichoic acid (n=45), linked, D-ala substituted + Undecaprenyl phosphate  (cytoplasm)

4. UDP-N-acetylglucosamine:undecaprenylphosphate N-acetylglucosamine -1-phosphate transferase, EC 2.7.8.33
   UDP-N-acetyl-alpha-D-glucosamine(2-) + Undecaprenyl phosphate → UMP + Undecaprenyl diphospho N-acetyl-glucosamine  (cytoplasm)

5. Minor teichoic acid synthesis (n=30)
   H2O + 30 UDP-N-acetyl-D-galactosamine(2-) + 30 UDPglucose ⇌ minor teichoic acid (acetylgalactosamine glucose phosphate, n=30) + 30 UDP + 30 UMP  (cytoplasm)

6. teichuronic acid n=45 unlinked GalNAc-GlcA repeated
   45 UDP-N-acetyl-D-galactosamine(2-) + 45 UDP-D-glucuronate ⇌ 45 H+ + teichuronic acid (GlcA + GalNac, 45 repeating unit) + 45 UDP + 45 UMP  (cytoplasm)
   Genes: Paeniclostridium_sordellii_W2945__.RAST.CDS.2143 and unknown genes

7. phospho-N-acetylmuramoyl-pentapeptide-transferase (gamma-glutamate), EC 2.7.8.13
   UDP-N-acetylmuramoyl-L-alanyl-gamma-D-glutamyl-L-lysyl-D-alanyl-D-alanine + Undecaprenyl phosphate → Undecaprenyl-diphospho-N-acetylmuramoyl-L-alanyl-gamma-D-glutamyl-L-lysyl-D-alanyl-D-alanine + UMP  (cytoplasm)
   Genes: Paeniclostridium_sordellii_W2945__.RAST.CDS.2200

8. UDP-N-acetylglucosamine-N-acetylmuramyl-(pentapeptide)pyrophosphoryl-undecaprenol N-acetylglucosamine transferase, EC 2.4.1.227
   Undecaprenyl-diphospho-N-acetylmuramoyl-L-alanyl-gamma-D-glutamyl-L-lysyl-D-alanyl-D-alanine + UDP-N-acetyl-alpha-D-glucosamine(2-) → H+ + Undecaprenyl-diphospho-N-acetylmuramoyl-(N-acetylglucosamine)-L-alanyl-gamma-D-glutamyl-L-lysyl-D-alanyl-D-alanine + UDP  (cytoplasm)
   Genes: Paeniclostridium_sordellii_W2945__.RAST.CDS.2203

9. phospho-N-acetylmuramoyl-pentapeptide-transferase (meso-2,6-diaminopimelate), EC 2.7.8.13
   Undecaprenyl phosphate + UDP-N-acetylmuramoyl-L-alanyl-D-glutamyl-meso-2,6-diaminopimeloyl-D-alanyl-D-alanine → Undecaprenyl-diphospho-N-acetylmuramoyl-L-alanyl-D-glutamyl-meso-2,6-diaminopimeloyl-D-alanyl-D-alanine + UMP  (cytoplasm)
   Genes: Paeniclostridium_sordellii_W2945__.RAST.CDS.2200

10. UDP-N-acetylglucosamine-N-acetylmuramyl-(pentapeptide)pyrophosphoryl-undecaprenol N-acetylglucosamine transferase, EC 2.4.1.227
   UDP-N-acetyl-alpha-D-glucosamine(2-) + Undecaprenyl-diphospho-N-acetylmuramoyl-L-alanyl-D-glutamyl-meso-2,6-diaminopimeloyl-D-alanyl-D-alanine → H+ + Undecaprenyl-diphospho-N-acetylmuramoyl-(N-acetylglucosamine)-L-ala-D-glu-meso-2,6-diaminopimeloyl-D-ala-D-ala + UDP  (cytoplasm)
   Genes: Paeniclostridium_sordellii_W2945__.RAST.CDS.2203

11. Peptidoglycan subunit synthesis
   Peptidoglycan polymer (n-1 subunits) + H+ + Undecaprenyl-diphospho-N-acetylmuramoyl-(N-acetylglucosamine)-L-ala-D-glu-meso-2,6-diaminopimeloyl-D-ala-D-ala → Peptidoglycan polymer (n subunits) + CO2 + Undecaprenyl diphosphate  (cytoplasm)
   Genes: Paeniclostridium_sordellii_W2945__.RAST.CDS.3130 or Paeniclostridium_sordellii_W2945__.RAST.CDS.286 or Paeniclostridium_sordellii_W2945__.RAST.CDS.1091

12. undecaprenyl-diphosphatase, EC 3.6.1.27
   H2O + Undecaprenyl diphosphate → H+ + phosphate + Undecaprenyl phosphate  (cytoplasm)
   Genes: Paeniclostridium_sordellii_W2945__.RAST.CDS.390

13. Teichoic acid glucose substituted export
   Peptidoglycan polymer (n-1 subunits) + Prenol-45n teichoic acid-glucose substituted ⇌ glycerol teichoic acid (n=45), linked, glucose substituted + Undecaprenyl phosphate  (cytoplasm)

14. Teichoic acid unsubstituted export
   Peptidoglycan polymer (n-1 subunits) + Prenol-45n teichoic acid ⇌ glycerol teichoic acid (n=45), linked, unsubstituted + Undecaprenyl phosphate  (cytoplasm)

15. Polyglycerol-phosphate alpha-glucosyltransferase
   Prenol-45n teichoic acid + 45 UDPglucose ⇌ 45 H+ + Prenol-45n teichoic acid-glucose substituted + 45 UDP  (cytoplasm)

16. glucosamine-1-phosphate N-acetyltransferase, EC 2.3.1.157
   Acetyl-CoA + D-Glucosamine 1-phosphate → N-Acetyl-D-glucosamine 1-phosphate + CoA + H+  (cytoplasm)
   Genes: Paeniclostridium_sordellii_W2945__.RAST.CDS.2658 and Paeniclostridium_sordellii_W2945__.RAST.CDS.2658

17. 3-hydroxybutyryl-CoA dehydrogenase, EC 1.1.1.157
   3-hydroxyadipyl-CoA + NAD+ → 2 H+ + NADH + 3-Oxoadipyl-CoA  (cytoplasm)

18. Hexadecanoyl(palmitoyl)-glycerol-3-phosphate O-acyltransferase
   Glycerol 3-phosphate + fa6coa,Iso-C16:0 CoA Isohexadecanoyl-CoA ⇌ 1-hexadecanoyl-sn-glycerol 3-phosphate + CoA  (cytoplasm)
   Genes: Paeniclostridium_sordellii_W2945__.RAST.CDS.2277 and Paeniclostridium_sordellii_W2945__.RAST.CDS.2224

19. phosphoglucosamine mutase, EC 5.4.2.10
   D-Glucosamine 1-phosphate ⇌ D-Glucosamine 6-phosphate  (cytoplasm)
   Genes: Paeniclostridium_sordellii_W2945__.RAST.CDS.2585

20. Stearoyl-glycerol-3-phosphate O-acyltransferase
   Glycerol 3-phosphate + Stearoyl-CoA (n-C18:0CoA) → 1-octadecanoyl-sn-glycerol 3-phosphate + CoA  (cytoplasm)
   Genes: Paeniclostridium_sordellii_W2945__.RAST.CDS.2277 and Paeniclostridium_sordellii_W2945__.RAST.CDS.2224

21. Tetradecanoyl-CoA(myristoyl)-glycerol-3-phosphate O-acyltransferase
   Glycerol 3-phosphate + Tetradecanoyl-CoA (n-C14:0CoA) ⇌ 1-tetradecanoyl-sn-glycerol 3-phosphate + CoA  (cytoplasm)
   Genes: Paeniclostridium_sordellii_W2945__.RAST.CDS.2224 and Paeniclostridium_sordellii_W2945__.RAST.CDS.2277

22. Myristoyl-lipoteichoic acid synthesis n=24 unlinked D-alanine substituted
   24 D-alanine + 24 ATP + Myristoyllipoteichoic acid (n=24), linked, unsubstituted → 24 AMP + 24 H2O + Myristoyllipoteichoic acid (n=24), linked, D-alanine substituted + 24 Diphosphate  (cytoplasm)
   Genes: Paeniclostridium_sordellii_W2945__.RAST.CDS.331

23. Palmitoyl-lipoteichoic acid synthesis n=24 unlinked D-alanine substituted
   24 D-alanine + 24 ATP + Palmitoyllipoteichoic acid (n=24), linked, unsubstituted → 24 AMP + 24 H2O + Palmitoyllipoteichoic acid (n=24), linked, D-alanine substituted + 24 Diphosphate  (cytoplasm)
   Genes: Paeniclostridium_sordellii_W2945__.RAST.CDS.331

24. Stearoyl-lipoteichoic acid synthesis n=24 unlinked D-alanine substituted
   24 D-alanine + 24 ATP + Stearoyllipoteichoic acid (n=24), linked, unsubstituted → 24 AMP + 24 H2O + 24 Diphosphate + Stearoyllipoteichoic acid (n=24), linked, D-alanine substituted  (cytoplasm)
   Genes: Paeniclostridium_sordellii_W2945__.RAST.CDS.331

25. Anteisopentadecanoyl-lipoteichoic acid synthesis n=24 unlinked D-alanine substituted
   Anteisopentadecanoyllipoteichoic acid (n=24), linked, unsubstituted + 24 D-alanine + 24 ATP → Anteisopentadecanoyllipoteichoic acid (n=24), linked, D-alanine substituted + 24 AMP + 24 H2O + 24 Diphosphate  (cytoplasm)
   Genes: Paeniclostridium_sordellii_W2945__.RAST.CDS.331

26. Anteisoheptadecanoyl-lipoteichoic acid synthesis n=24 unlinked D-alanine substituted
   Anteisoheptadecanoyllipoteichoic acid (n=24), linked, unsubstituted + 24 D-alanine + 24 ATP → Anteisoheptadecanoyllipoteichoic acid (n=24), linked, D-alanine substituted + 24 AMP + 24 H2O + 24 Diphosphate  (cytoplasm)
   Genes: Paeniclostridium_sordellii_W2945__.RAST.CDS.331

27. Isotetradecanoyl-lipoteichoic acid synthesis n=24 unlinked D-alanine substituted
   24 D-alanine + 24 ATP + Isotetradecanoyllipoteichoic acid (n=24), linked, unsubstituted → 24 AMP + 24 H2O + Isotetradecanoyllipoteichoic acid (n=24), linked, D-alanine substituted + 24 Diphosphate  (cytoplasm)
   Genes: Paeniclostridium_sordellii_W2945__.RAST.CDS.331

28. Isopentadecanoyl-lipoteichoic acid synthesis n=24 unlinked D-alanine substituted
   24 D-alanine + 24 ATP + Isopentadecanoyllipoteichoic acid (n=24), linked, unsubstituted → 24 AMP + 24 H2O + Isopentadecanoyllipoteichoic acid (n=24), linked, D-alanine substituted + 24 Diphosphate  (cytoplasm)
   Genes: Paeniclostridium_sordellii_W2945__.RAST.CDS.331

29. Isohexadecanoyl-lipoteichoic acid synthesis n=24 unlinked D-alanine substituted
   24 D-alanine + 24 ATP + Isohexadecanoyllipoteichoic acid (n=24), linked, unsubstituted → 24 AMP + 24 H2O + Isohexadecanoyllipoteichoic acid (n=24), linked, D-alanine substituted + 24 Diphosphate  (cytoplasm)
   Genes: Paeniclostridium_sordellii_W2945__.RAST.CDS.331

30. Isoheptadecanoyl-lipoteichoic acid synthesis n=24 unlinked D-alanine substituted
   24 D-alanine + 24 ATP + Isoheptadecanoyllipoteichoic acid (n=24), linked, unsubstituted → 24 AMP + 24 H2O + Isoheptadecanoyllipoteichoic acid (n=24), linked, D-alanine substituted + 24 Diphosphate  (cytoplasm)
   Genes: Paeniclostridium_sordellii_W2945__.RAST.CDS.331

31. UDP-N-acetylenolpyruvoylglucosamine reductase, EC 1.1.1.158
   H+ + NADPH + UDP-N-acetyl-3-O-(1-carboxyvinyl)-D-glucosamine → NADP+ + UDP-N-acetylmuramate  (cytoplasm)
   Genes: Paeniclostridium_sordellii_W2945__.RAST.CDS.3066

32. UDP-N-acetylmuramoyl-L-alanine synthetase, EC 6.3.2.8
   L-alanine + ATP + UDP-N-acetylmuramate → ADP + H+ + phosphate + UDP-N-acetylmuramoyl-L-alanine  (cytoplasm)
   Genes: Paeniclostridium_sordellii_W2945__.RAST.CDS.2661

33. UDP-N-acetylmuramoyl-L-alanyl-D-glutamate synthetase, EC 6.3.2.9
   ATP + D-Glutamate + UDP-N-acetylmuramoyl-L-alanine → ADP + H+ + phosphate + UDP-N-acetylmuramoyl-L-alanyl-D-glutamate  (cytoplasm)
   Genes: Paeniclostridium_sordellii_W2945__.RAST.CDS.2201

34. UDP-N-acetylmuramoyl-L-alanyl-D-glutamyl-meso-2,6-diaminopimelate synthetase, EC 6.3.2.13
   meso-2,6-Diaminoheptanedioate + ATP + UDP-N-acetylmuramoyl-L-alanyl-D-glutamate → ADP + H+ + phosphate + UDP-N-acetylmuramoyl-L-alanyl-D-gamma-glutamyl-meso-2,6-diaminopimelate  (cytoplasm)
   Genes: Paeniclostridium_sordellii_W2945__.RAST.CDS.2189

35. UDP-N-acetylmuramoyl-L-alanyl-D-glutamyl-meso-2,6-diaminopimeloyl-D-alanyl-D-alanine synthetase, EC 6.3.2.15
   D-Alanyl-D-alanine + ATP + UDP-N-acetylmuramoyl-L-alanyl-D-gamma-glutamyl-meso-2,6-diaminopimelate → ADP + H+ + phosphate + UDP-N-acetylmuramoyl-L-alanyl-D-glutamyl-meso-2,6-diaminopimeloyl-D-alanyl-D-alanine  (cytoplasm)

36. Undecaprenyl diphosphate synthase, EC 2.5.1.31
   Farnesyl diphosphate + 8 Isopentenyl diphosphate → 8 Diphosphate + Undecaprenyl diphosphate  (cytoplasm)
   Genes: Paeniclostridium_sordellii_W2945__.RAST.CDS.2156 or Paeniclostridium_sordellii_W2945__.RAST.CDS.1838

37. URFGTT, EC 2.1.1.-
   2-Octaprenyl-6-methoxy-1,4-benzoquinone + S-Adenosyl-L-methionine → 2-Octaprenyl-3-methyl-6-methoxy-1,4-benzoquinone + S-Adenosyl-L-homocysteine + H+  (cytoplasm)
   Genes: Paeniclostridium_sordellii_W2945__.RAST.CDS.218